AGORA2 Streptococcus intermedius ATCC 27335: Propanoate metabolism
Organism: Streptococcus intermedius ATCC 27335
9 reactions and 16 genes.

1. 2-Hydroxybutyrate:NAD+ Oxidoreductase, EC 1.1.1.27
   2-Hydroxybutyrate + Nicotinamide adenine dinucleotide ⇌ 2-Oxobutanoate + proton + Nicotinamide adenine dinucleotide - reduced  (cytosol)
   Genes: HMPREF1654_RS06370 or DQN42_RS04740

2. 2-Oxobutanoate formate lyase, EC 2.3.1.54
   2-Oxobutanoate + Coenzyme A → Formate + Propanoyl-CoA  (cytosol)
   Genes: HMPREF1654_RS01635 or HMPREF1654_RS03650 or HMPREF1654_RS02020

3. Phosphate acetyltransferase, EC 2.3.1.8
   hydrogenphosphate + Propanoyl-CoA → Coenzyme A + Propanoyl phosphate  (cytosol)
   Genes: pta or HMPREF1654_RS05210

4. Propionate kinase, EC 2.7.2.1
   ADP + Propanoyl phosphate ⇌ ATP + Propionate  (cytosol)
   Genes: DQN42_RS08345 or HMPREF1654_RS06915

5. S 2 Methyl 3 oxopropanoyl CoA pyruvate carboxyltransferase
   (S)-methylmalonyl-CoA(5-) + Pyruvate ⇌ Oxaloacetate + Propanoyl-CoA  (cytosol)
   Genes: DQN42_RS04450 or HMPREF1654_RS06650

6. Malonyl CoA pyruvate carboxytransferase
   Malonyl-CoA + Pyruvate ⇌ Acetyl-CoA + Oxaloacetate  (cytosol)
   Genes: DQN42_RS04450 or HMPREF1654_RS06650

7. Acetoacetyl Coenzyme A:Acetate Coa-Transferase, EC 6.2.1.16
   Acetoacetate + ATP + Coenzyme A → Acetoacetyl-CoA + AMP + Diphosphate  (cytosol)
   Genes: unknown gene and (HMPREF1654_RS07115 or HMPREF1654_RS07125)

8. ATP:branched-chain-fatty-acid 1-phosphotransferase
   ATP + proton + Isobutyrate, 2-Methylpropanoate ⇌ 2-Methylpropanoyl phosphate + ADP  (cytosol)
   Genes: DQN42_RS01600

9. 3-Oxopropanoate:NADP+ oxidoreductase (decarboxylating, CoA-acetylating)
   Coenzyme A + 3-oxopropanoate + Nicotinamide adenine dinucleotide phosphate ⇌ proton + Malonyl-CoA + Nicotinamide adenine dinucleotide phosphate - reduced  (cytosol)
   Genes: HMPREF1654_RS05590 or DQN42_RS05530

Genes: HMPREF1654_RS06370, DQN42_RS04740, HMPREF1654_RS07115, HMPREF1654_RS07125, DQN42_RS01600, DQN42_RS04450, HMPREF1654_RS06650, HMPREF1654_RS05590, DQN42_RS05530, HMPREF1654_RS01635, HMPREF1654_RS03650, HMPREF1654_RS02020, DQN42_RS08345, HMPREF1654_RS06915, pta, HMPREF1654_RS05210